Organism: Brevibacillus centrosporus. Proteins placed by automatic annotation (unreviewed entries).

Sub-pathway: acetyl-CoA from myo-inositol
Step 5 of 7: 5-dehydro-2-deoxygluconokinase (EC 2.7.1.92). Genes: iolC (SAMN05518846_103276, A0A1I3R3D3)
  5-dehydro-2-deoxy-D-gluconate + ATP = 6-phospho-5-dehydro-2-deoxy-D-gluconate + ADP + H(+) [RHEA:13497]
Step 7 of 7: methylmalonate-semialdehyde dehydrogenase (CoA acylating) (EC 1.2.1.27). Genes: iolA (SAMN05518846_103275, A0A1I3R4X8)
  2-methyl-3-oxopropanoate + NAD(+) + CoA + H2O = propanoyl-CoA + hydrogencarbonate + NADH + H(+) [RHEA:20804]
  3-oxopropanoate + NAD(+) + CoA + H2O = hydrogencarbonate + acetyl-CoA + NADH + H(+) [RHEA:76615]

Pathway: myo-inositol degradation into acetyl-CoA (polyol metabolism) in Brevibacillus centrosporus.
